MapMan bin: RNA processing > pre-mRNA splicing > spliceosome assembly and disassembly > Intron-Lariat Spliceosome (ILS) complex
Species: Physcomitrium patens
Database: MapMan bin assignment (PLAZA 5.0)
Identifier: 16.2.7.3
Parent bin: RNA processing > pre-mRNA splicing > spliceosome assembly and disassembly
Child terms with annotated genes: RNA processing > pre-mRNA splicing > spliceosome assembly and disassembly > Intron-Lariat Spliceosome (ILS) complex > component ILP1 (1); RNA processing > pre-mRNA splicing > spliceosome assembly and disassembly > Intron-Lariat Spliceosome (ILS) complex > component STIPL (2); RNA processing > pre-mRNA splicing > spliceosome assembly and disassembly > Intron-Lariat Spliceosome (ILS) complex > helicase component Prp43 (2)

RNA processing > pre-mRNA splicing > spliceosome assembly and disassembly > Intron-Lariat Spliceosome (ILS) complex > component ILP1 (1):
- LOC112282519 (transcriptional repressor ILP1)

RNA processing > pre-mRNA splicing > spliceosome assembly and disassembly > Intron-Lariat Spliceosome (ILS) complex > component STIPL (2):
- LOC112274892 (septin and tuftelin-interacting protein 1 homolog 1)
- LOC112296102 (septin and tuftelin-interacting protein 1 homolog 1)

RNA processing > pre-mRNA splicing > spliceosome assembly and disassembly > Intron-Lariat Spliceosome (ILS) complex > helicase component Prp43 (2):
LOC112276824, LOC112276041
